L-arginine biosynthesis in Colletotrichum sojae

Class: Amino-acid biosynthesis. Proteins placed by automatic annotation (unreviewed entries).

Sub-pathway: L-arginine from L-ornithine and carbamoyl phosphate
Step 3 of 3: argininosuccinate lyase (EC 4.3.2.1). Genes: CSOJ01_04109 (A0A8H6JKJ2)
  2-(N(omega)-L-arginino)succinate = fumarate + L-arginine [RHEA:24020]

Sub-pathway: N(2)-acetyl-L-ornithine from L-glutamate
Step 1 of 4: amino-acid N-acetyltransferase (EC 2.3.1.1). Genes: CSOJ01_00114 (A0A8H6N6V0)
  L-glutamate + acetyl-CoA = N-acetyl-L-glutamate + CoA + H(+) [RHEA:24292]
Step 1 of 4: amino-acid N-acetyltransferase (EC 2.3.1.1); glutamate N-acetyltransferase (EC 2.3.1.35). Genes: CSOJ01_01167 (A0A8H6JV43)
  L-glutamate + acetyl-CoA = N-acetyl-L-glutamate + CoA + H(+) [RHEA:24292]
  N(2)-acetyl-L-ornithine + L-glutamate = N-acetyl-L-glutamate + L-ornithine [RHEA:15349]

Not placed at a step:
Other members. Genes: CSOJ01_12597 (A0A8H6IUM8), CSOJ01_13533 (A0A8H6ML18), CSOJ01_08518 (A0A8H6MS28)
